One subsystem of EMBL GEMs Acinetobacter schindleri ACE, a genome-scale metabolic model of Acinetobacter schindleri ACE: 11 reactions and 10 genes.
The model file names no subsystems; reactions are grouped by the subsystem or pathway that their identifiers have in BiGG, VMH, KEGG or MetaCyc, so a group may be only a fragment of its pathway.

- Allantoate + H2O <-> (-)-Ureidoglycolate + Urea in the cytosol. Allantoate amidinohydrolase  reversible (EC 3.5.3.4), encoded by WP_076752870.1.
- ATP + Alpha-D-Ribose 5-phosphate <-> AMP + H+ + 5-Phospho-alpha-D-ribose 1-diphosphate in the cytosol. Phosphoribosylpyrophosphate synthetase (EC 2.7.6.1), encoded by WP_048882398.1.
- ATP + 5-Phospho-alpha-D-ribose 1-diphosphate -> Diphosphate + 1-(5-Phosphoribosyl)-ATP in the cytosol. ATP phosphoribosyltransferase (EC 2.4.2.17), encoded by WP_076754220.1.
- H2O + 1-(5-Phosphoribosyl)-ATP -> H+ + Diphosphate + 1-(5-Phosphoribosyl)-AMP in the cytosol. Phosphoribosyl-ATP pyrophosphatase (EC 3.6.1.31), encoded by WP_076754520.1.
- H2O + 1-(5-Phosphoribosyl)-AMP -> 1-(5-Phosphoribosyl)-5-[(5-phosphoribosylamino)methylideneamino]imidazole-4-carboxamide in the cytosol. Phosphoribosyl-AMP cyclohydrolase (EC 3.5.4.19), encoded by WP_076754520.1.
- 1-(5-Phosphoribosyl)-5-[(5-phosphoribosylamino)methylideneamino]imidazole-4-carboxamide <-> 5-[(5-phospho-1-deoxyribulos-1-ylamino)methylideneamino]-1-(5-phosphoribosyl)imidazole-4-carboxamide in the cytosol. 1-(5-phosphoribosyl)-5-[(5-phosphoribosylamino)methylideneamino)imidazole-4-carboxamide isomerase (EC 5.3.1.16), encoded by WP_004890660.1.
- L-Glutamine + 5-[(5-phospho-1-deoxyribulos-1-ylamino)methylideneamino]-1-(5-phosphoribosyl)imidazole-4-carboxamide -> 5-Amino-1-(5-Phospho-D-ribosyl)imidazole-4-carboxamide + D-erythro-1-(Imidazol-4-yl)glycerol 3-phosphate + L-Glutamate + H+ in the cytosol. Imidazole-glycerol-3-phosphate synthase (EC 4.1.3.-), encoded by hisF and WP_076752932.1.
- D-erythro-1-(Imidazol-4-yl)glycerol 3-phosphate -> H2O + 3-(Imidazol-4-yl)-2-oxopropyl phosphate in the cytosol. Imidazoleglycerol-phosphate dehydratase (EC 4.2.1.19), encoded by hisB.
- L-Glutamate + 3-(Imidazol-4-yl)-2-oxopropyl phosphate -> 2-Oxoglutarate + L-Histidinol phosphate in the cytosol. Histidinol-phosphate transaminase (EC 2.6.1.9), encoded by WP_076754216.1.
- H2O + L-Histidinol phosphate -> L-Histidinol + Phosphate in the cytosol. Histidinol-phosphatase (EC 3.1.3.15), no gene assigned.
- H2O + L-Histidinol + 2 Nicotinamide adenine dinucleotide -> 3 H+ + L-Histidine + 2 Nicotinamide adenine dinucleotide - reduced in the cytosol. Histidinol dehydrogenase (EC 1.1.1.23), encoded by WP_081409098.1.

Genes: WP_076752870.1, WP_076754220.1, WP_081409098.1, WP_076754216.1, hisF, WP_076752932.1, hisB, WP_076754520.1, WP_004890660.1, WP_048882398.1

Subsystem: Histidine metabolism